Organism: Homo sapiens
Evidence: text mining, prediction, high-throughput screens or automatic expansion of pathway diagrams; not curated as such by hand

Text-mined or predicted regulation:
Transcription factors without a cited paper, each regulates transcription of [this gene product]: CEBPB, E2F1 [ENCODE-proximal]; CEBPD, CREB3, FOXJ2, GFI1B, NFE2L2, PGR, PKNOX1, SOX6, ZNF639 [ReMap, DoRothEA confidence D]; CTCF, FOS, FOXA1, FOXP1, GATA2, GATA3, HNF4A, TFAP2C [PAZAR, DoRothEA confidence D]; SPI1 [JASPAR, PAZAR, DoRothEA confidence C]

Target: IFT122
Identifier: Q9HBG6
Protein name: Intraflagellar transport protein 122 homolog